Organism: Pulveribacter suum SC2-7, genome GCF_003013695.1 (Betaproteobacteria); 10 of 11 orthologous groups of one pathway present.

- PrsA, Phosphoribosylpyrophosphate synthetase (COG0462; EC 2.7.6.1): C7H73_RS13565 (WP_106847686.1, 321 aa)
  D-ribose 5-phosphate + ATP = 5-phospho-alpha-D-ribose 1-diphosphate + AMP + H(+)
- HisG, ATP phosphoribosyltransferase (COG0040; EC 2.4.2.17): C7H73_RS14060 (WP_106847222.1, 216 aa)
  1-(5-phospho-beta-D-ribosyl)-ATP + diphosphate = 5-phospho-alpha-D-ribose 1-diphosphate + ATP
- HisI2, Phosphoribosyl-ATP pyrophosphohydrolase (COG0140; EC 3.6.1.31): C7H73_RS14010 (WP_106847213.1, 130 aa)
  1-(5-phospho-beta-D-ribosyl)-ATP + H2O = 1-(5-phospho-beta-D-ribosyl)-5'-AMP + diphosphate + H(+)
- HisI1, Phosphoribosyl-AMP cyclohydrolase (COG0139; EC 3.5.4.19): C7H73_RS14015 (WP_106847692.1, 129 aa)
  1-(5-phospho-beta-D-ribosyl)-5'-AMP + H2O = 1-(5-phospho-beta-D-ribosyl)-5-[(5-phospho-beta-D-ribosylamino)methylideneamino]imidazole-4-carboxamide
- HisA, Phosphoribosylformimino-5-aminoimidazole carboxamide ribonucleotide (ProFAR) isomerase (COG0106; EC 5.3.1.16): C7H73_RS14025 (WP_106847215.1, 246 aa)
  1-(5-phospho-beta-D-ribosyl)-5-[(5-phospho-beta-D-ribosylamino)methylideneamino]imidazole-4-carboxamide = 5-[(5-phospho-1-deoxy-D-ribulos-1-ylimino)methylamino]-1-(5-phospho-beta-D-ribosyl)imidazole-4-carboxamide
- HisF, Imidazole glycerol-phosphate, synthase subunit (COG0107; EC 4.3.2.10): C7H73_RS14020 (WP_106847214.1, 259 aa)
  5-[(5-phospho-1-deoxy-D-ribulos-1-ylimino)methylamino]-1-(5-phospho-beta-D-ribosyl)imidazole-4-carboxamide + L-glutamine = D-erythro-1-(imidazol-4-yl)glycerol 3-phosphate + 5-amino-1-(5-phospho-beta-D-ribosyl)imidazole-4-carboxamide + L-glutamate + H(+)
- HisH, Imidazole glycerol-phosphate synthase, glutamine amidotransferase subunit (COG0118; EC 4.3.2.10): C7H73_RS14030 (WP_106847216.1, 222 aa)
  5-[(5-phospho-1-deoxy-D-ribulos-1-ylimino)methylamino]-1-(5-phospho-beta-D-ribosyl)imidazole-4-carboxamide + L-glutamine = D-erythro-1-(imidazol-4-yl)glycerol 3-phosphate + 5-amino-1-(5-phospho-beta-D-ribosyl)imidazole-4-carboxamide + L-glutamate + H(+)
- HisB2, Imidazole glycerol-phosphate dehydratase (COG0131; EC 4.2.1.19): C7H73_RS14035 (WP_106847217.1, 211 aa)
  D-erythro-1-(imidazol-4-yl)glycerol 3-phosphate = 3-(imidazol-4-yl)-2-oxopropyl phosphate + H2O
- HisB1/GmhB, Histidinol phosphatase, HAD superfamily (COG0241; EC 3.1.3.15): C7H73_RS15155 (WP_106847421.1, 197 aa)
  L-histidinol phosphate + H2O = L-histidinol + phosphate
- HisD, Histidinol dehydrogenase (COG0141; EC 1.1.1.23): C7H73_RS14055 (WP_106847221.1, 438 aa)
  L-histidinol + 2 NAD(+) + H2O = L-histidine + 2 NADH + 3 H(+)
Not found in this genome: HIS2 (COG1387)

Pathway or system: Histidine biosynthesis.
